iWV1314 (panAsp-GEM): NAD and NADP Conversion
Organism: Aspergillus oryzae
15 reactions and 14 genes.

- NAD(+) + NADPH <=> NADH + NADP(+) in the mitochondrion. Nicotinamide nucleotide transhydrogenase (EC 1.6.1.2), encoded by AO090102000470 and AO090102000471 and AO090102000473.
- ATP + NADH => ADP + NADPH in the mitochondrion. NADH kinase (EC 2.7.1.86), encoded by AO090009000675.
- H2O + NAD(+) => 5-deoxy-D-ribofuranos-5-yl-ADP + nicotinamide in the mitochondrion. NAD nucleosidase (EC 3.2.2.5), no gene assigned.
- H2O + nicotinamide => NH3 + nicotinate in the mitochondrion. Nicotinamidase (EC 3.5.1.19), encoded by AO090001000095.
- H2O + NAD(+) => AMP + nicotinamide mononucleotide in the mitochondrion. NADH pyrophosphatase (EC 3.6.1.22), encoded by AO090102000541.
- H2O + nicotinamide mononucleotide => nicotinamide + D-ribose 5-phosphate in the mitochondrion. NMN nucleosidase (EC 3.2.2.14), no gene assigned.
- H2O + nicotinamide => NH3 + nicotinate in the cytosol. Nicotinamidase (EC 3.5.1.19), encoded by AO090003001400.
- H2O + nicotinate + 5-phospho-alpha-D-ribose 1-diphosphate => nicotinate D-ribonucleotide + diphosphate in the cytosol. Nicotinate phosphoribosyltransferase (EC 2.4.2.11), encoded by AO090038000565.
- ATP + nicotinate D-ribonucleotide => deamido-NAD(+) + diphosphate in the cytosol. Nicotinamide mononucleotide adenylyl transferase (EC 2.7.7.1), encoded by AO090001000561.
- ATP + deamido-NAD(+) + L-glutamine + H2O => AMP + L-glutamate + NAD(+) + diphosphate in the cytosol. Glutamine dependent NAD synthetase (EC 6.3.5.1), encoded by AO090102000540.
- ATP + NAD(+) => ADP + NADP(+) in the cytosol. NAD kinase (EC 2.7.1.23), encoded by AO090120000404.
- ATP + NAD(+) => ADP + NADP(+) in the cytosol. NAD kinase (EC 2.7.1.23), encoded by AO090701000420.
- H2O + nicotinamide => NH3 + nicotinate in the cytosol. Nicotinamidase (EC 3.5.1.19), encoded by AO090005001244.
- 2-amino-3-carboxymuconate semialdehyde => H2O + quinolinate in the cytosol. Spontaneous conversion, no gene assigned.
- 5-phospho-alpha-D-ribose 1-diphosphate + quinolinate => CO2 + nicotinate D-ribonucleotide + diphosphate in the cytosol. Nicotinate-nucleotide pyrophosphorylase (EC 2.4.2.19), encoded by AO090020000041.

Genes: AO090102000470, AO090102000471, AO090102000473, AO090009000675, AO090102000541, AO090001000095, AO090003001400, AO090005001244, AO090001000561, AO090102000540, AO090020000041, AO090120000404, AO090701000420, AO090038000565